Pathway: Lysine degradation - Bacillus pumilus SAFR-032
KEGG pathway bpu00310
Organism: Bacillus pumilus SAFR-032 (Prokaryotes > Bacteria > Bacilli > Bacillus)
Genes are placed on KEGG's reference pathway by orthology. The organism may not use every step.
Class: Metabolism > Amino acid metabolism

Reactions:
* 5-Aminopentanoate <=> 5-Oxopentanoate. 5-Aminopentanoate + 2-Oxoglutarate <=> 5-Oxopentanoate + L-Glutamate (R02274, EC 2.6.1.48). Catalysed by 4-aminobutyrate aminotransferase / (S)-3-amino-2-methylpropionate transaminase / 5-aminovalerate transaminase: BPUM_0362.
* 5-Oxopentanoate <=> Glutarate. 5-Oxopentanoate + NAD+ + H2O <=> Glutarate + NADH + H+ (R02401, EC 1.2.1.20). Catalysed by succinate-semialdehyde dehydrogenase / glutarate-semialdehyde dehydrogenase: gabD (BPUM_0364).
* Acetoacetyl-CoA => Acetyl-CoA. 2 Acetyl-CoA <=> CoA + Acetoacetyl-CoA (R00238, EC 2.3.1.9). Catalysed by acetyl-CoA C-acetyltransferase: BPUM_2374, BPUM_3373.
* [Dihydrolipoyllysine-residue succinyltransferase] S-glutaryldihydrolipoyllysine => Glutaryl-CoA. Glutaryl-CoA + Enzyme N6-(dihydrolipoyl)lysine <=> CoA + [Dihydrolipoyllysine-residue succinyltransferase] S-glutaryldihydrolipoyllysine (R02571, EC 2.3.1.61). Catalysed by 2-oxoglutarate dehydrogenase E2 component (dihydrolipoamide succinyltransferase): BPUM_1861.
* Enzyme N6-(dihydrolipoyl)lysine => Enzyme N6-(lipoyl)lysine. Enzyme N6-(dihydrolipoyl)lysine + NAD+ <=> Enzyme N6-(lipoyl)lysine + NADH + H+ (R07618, EC 1.8.1.4). Catalysed by dihydrolipoyl dehydrogenase: acoL (BPUM_0454), BPUM_1174, BPUM_1358, BPUM_2145.
* L-Lysine <=> (3S)-3,6-Diaminohexanoate (R00461, EC 5.4.3.2). Catalysed by lysine 2,3-aminomutase: BPUM_1892.
* Acetoacetate + Butanoyl-CoA => Acetoacetyl-CoA. Butanoyl-CoA + Acetoacetate <=> Butanoic acid + Acetoacetyl-CoA (R01365, EC 2.8.3.9). Catalysed by acetate CoA/acetoacetate CoA-transferase alpha subunit: BPUM_0613; acetate CoA/acetoacetate CoA-transferase beta subunit: BPUM_0614.
* D-Lysine <=> 6-Amino-2-oxohexanoate. D-Lysine + 2-Oxo acid <=> 6-Amino-2-oxohexanoate + D-Amino acid (R02851, EC 2.6.1.21). Catalysed by D-alanine transaminase: BPUM_0916.
* 4-Trimethylammoniobutanal => 4-Trimethylammoniobutanoate. 4-Trimethylammoniobutanal + NAD+ + H2O <=> 4-Trimethylammoniobutanoate + NADH + H+ (R03283, EC 1.2.1.3). Catalysed by aldehyde dehydrogenase (NAD+): BPUM_1776, BPUM_1857.
